UDP-N-acetyl-alpha-D-glucosamine biosynthesis in Endobacterium cereale

Class: Nucleotide-sugar biosynthesis. Proteins placed by automatic annotation (unreviewed entries).

Sub-pathway: UDP-N-acetyl-alpha-D-glucosamine from N-acetyl-alpha-D-glucosamine 1-phosphate
Step 1 of 1: UDP-N-acetylglucosamine diphosphorylase (EC 2.7.7.23); glucosamine-1-phosphate N-acetyltransferase (EC 2.3.1.157). Genes: glmU (GAO09_00470, A0A6A8A460)
  N-acetyl-alpha-D-glucosamine 1-phosphate + UTP + H(+) = UDP-N-acetyl-alpha-D-glucosamine + diphosphate [RHEA:13509]
  alpha-D-glucosamine 1-phosphate + acetyl-CoA = N-acetyl-alpha-D-glucosamine 1-phosphate + CoA + H(+) [RHEA:13725]
